Pathway: Quorum sensing - Streptomyces citrinus
KEGG pathway scit02024
Organism: Streptomyces citrinus (Prokaryotes > Bacteria > Actinomycetota > Streptomyces)
The steps and any description are KEGG's general ones. This genome's genes are matched to them by orthology.
Only part of this genome's gene assignments is listed here.
Class: Cellular Processes > Cellular community - prokaryotes

Quorum sensing (QS) is a regulatory system that allows bacteria to share information about cell density and adjust gene expression accordingly. All QS bacteria produce and release chemical signal molecules called autoinducers (AIs) that increase in concentration as a function of cell density. The most commonly studied AIs belong to one of the following three categories: acylated homoserine lactones, also referred to as AI-1, used by Gram-negative bacteria; peptide signals, used by Gram-positive bacteria; and AI-2, used by both Gram-negative and Gram-positive bacteria. QS can be divided into at least 4 steps: production of AIs by the bacterial cell; release of AIs, either actively or passively, into the surrounding environment; recognition of AIs by specific receptors; and leading to changes in gene regulation once they exceed a threshold concentration. The processes controlled by QS include virulence, competence, conjugation, antibiotic production, motility, sporulation, and biofilm formation.

## Genes
  V2W30_27075: long-chain fatty acid--CoA ligase [K01897; EC 6.2.1.3]
  V2W30_32980: long-chain fatty acid--CoA ligase [K01897; EC 6.2.1.3]
  V2W30_10180: ABC transporter ATP-binding protein [K01995]
  V2W30_10170: branched-chain amino acid ABC transporter permease [K01997]
  V2W30_32975: ABC transporter substrate-binding protein [K01999]
  V2W30_38505: ABC transporter substrate-binding protein [K01999]
  secA (V2W30_23975): preprotein translocase subunit SecA [K03070; EC 7.4.2.8]
  secE (V2W30_16455): preprotein translocase subunit SecE [K03073]
  secG (V2W30_09730): preprotein translocase subunit SecG [K03075]
  secY (V2W30_16255): preprotein translocase subunit SecY [K03076]
  ffh (V2W30_28605): signal recognition particle subunit SRP54 [K03106; EC 3.6.5.4]
  ftsY (V2W30_28575): fused signal recognition particle receptor [K03110]
  yajC (V2W30_06745): preprotein translocase subunit YajC [K03210]
  V2W30_25770: dipeptide ABC transporter ATP-binding protein [K10823]
  V2W30_40825: ABC transporter ATP-binding protein [K15583]
